Protein ubiquitination in Tyrannus savana

Class: Protein modification. Proteins placed by automatic annotation (unreviewed entries).

Member: small monomeric GTPase (EC 3.6.5.2). Genes: Rab40c (TYRSAV_R10596, A0A7L0X7Z0)
  GTP + H2O = GDP + phosphate + H(+) [RHEA:19669]
Member: non-specific serine/threonine protein kinase (EC 2.7.11.1). Genes: Dcaf1 (TYRSAV_R03528, A0A7L0XUY9)
  L-threonyl-[protein] + ATP = O-phospho-L-threonyl-[protein] + ADP + H(+) [RHEA:46608]
  L-seryl-[protein] + ATP = O-phospho-L-seryl-[protein] + ADP + H(+) [RHEA:17989]
Other members. Genes: Ltn1_0 (TYRSAV_R03804, A0A7L0WXI3), Klhl36 (TYRSAV_R02637, A0A7L0WYR9), Rnf146 (TYRSAV_R05747, A0A7L0WYS0), Fbxo43 (TYRSAV_R07980, A0A7L0WYY6), Ubr1 (TYRSAV_R02520, A0A7L0WZH5), Fbxo32 (TYRSAV_R04958, A0A7L0WZW1), Znrf3 (TYRSAV_R06072, A0A7L0X007), Ube4a (TYRSAV_R00210, A0A7L0X0U4), Cul4b (TYRSAV_R09050, A0A7L0X121), Cbl (TYRSAV_R03463, A0A7L0X1P3), Sh3rf1 (TYRSAV_R09620, A0A7L0X218), Ltn1_1 (TYRSAV_R03805, A0A7L0X2C8), Uhrf1 (TYRSAV_R02573, A0A7L0X2R3), Socs5 (TYRSAV_R11523, A0A7L0X2V5), March11 (TYRSAV_R11706, A0A7L0X391), Ubr2 (TYRSAV_R01225, A0A7L0X3C2), Uhrf2 (TYRSAV_R05593, A0A7L0X3P5), Smurf1 (TYRSAV_R09071, A0A7L0X3S9), Spop (TYRSAV_R12744, A0A7L0X435), Rnf152 (TYRSAV_R04416, A0A7L0X4J0), Dtx2 (TYRSAV_R02033, A0A7L0X4N7), Rnf20 (TYRSAV_R05569, A0A7L0X615), Socs7 (TYRSAV_R12897, A0A7L0X870), Rnf182_0 (TYRSAV_R03705, A0A7L0X8Y5), Neurl2 (TYRSAV_R09482, A0A7L0X9A3), Ubac1 (TYRSAV_R03482, A0A7L0X9D4), Crbn (TYRSAV_R05353, A0A7L0X9K0), Fbxo45 (TYRSAV_R07586, A0A7L0X9R4), Dtx4 (TYRSAV_R13950, A0A7L0XAA9), Dcaf13 (TYRSAV_R12138, A0A7L0XAF2), Klhl25 (TYRSAV_R12542, A0A7L0XB03), Fbxo5 (TYRSAV_R09798, A0A7L0XBJ4), Socs1_0 (TYRSAV_R12723, A0A7L0XBL1), March4 (TYRSAV_R09529, A0A7L0XCQ9), Asb11 (TYRSAV_R12176, A0A7L0XCU0), Mycbp2 (TYRSAV_R11115, A0A7L0XCY5), Asb9 (TYRSAV_R12170, A0A7L0XD20), Spsb1 (TYRSAV_R02189, A0A7L0XD77), Spsb4 (TYRSAV_R14393, A0A7L0XDL7), Mylip (TYRSAV_R12253, A0A7L0XDV4), Traf6 (TYRSAV_R02686, A0A7L0XF70), Asb10 (TYRSAV_R04831, A0A7L0XFB0), Tiparp (TYRSAV_R01880, A0A7L0XFF4), Nedd4l (TYRSAV_R01275, A0A7L0XFI4), Wsb2 (TYRSAV_R09872, A0A7L0XFI9), Dtx1 (TYRSAV_R09873, A0A7L0XFT0), Kctd21 (TYRSAV_R07993, A0A7L0XG24), Fbxo31 (TYRSAV_R00469, A0A7L0XG99), Socs4 (TYRSAV_R14104, A0A7L0XGJ6), Mib2 (TYRSAV_R01709, A0A7L0XGY7), Mkrn1_0 (TYRSAV_R10530, A0A7L0XHK8), Rnf182_1 (TYRSAV_R12420, A0A7L0XHQ6), Asb1 (TYRSAV_R13068, A0A7L0XIK7), Hecw1 (TYRSAV_R01075, A0A7L0XIL9), Siah2 (TYRSAV_R08547, A0A7L0XJ61), Dtx3l (TYRSAV_R03097, A0A7L0XK68), Mib1 (TYRSAV_R09544, A0A7L0XK89), Cbll1 (TYRSAV_R03922, A0A7L0XK97), Klhl22 (TYRSAV_R00117, A0A7L0XKA7), Chfr (TYRSAV_R04519, A0A7L0XKS3), Rnf185 (TYRSAV_R13512, A0A7L0XLH3), Fbxo25 (TYRSAV_R01422, A0A7L0XLZ3), Dnah12 (TYRSAV_R07632, A0A7L0XM36), Asb12 (TYRSAV_R09032, A0A7L0XN21), Socs6 (TYRSAV_R13060, A0A7L0XND1), Anapc16 (TYRSAV_R13041, A0A7L0XQ33), Asb13 (TYRSAV_R07171, A0A7L0XQD4), Trip12 (TYRSAV_R03857, A0A7L0XQM0), Uba6 (TYRSAV_R03386, A0A7L0XR22), Cul4a (TYRSAV_R04784, A0A7L0XRM9), Rad18 (TYRSAV_R07327, A0A7L0XRQ7), Klhl15 (TYRSAV_R14491, A0A7L0XRU7), Spsb3 (TYRSAV_R11672, A0A7L0XSA4), Cul2 (TYRSAV_R00732, A0A7L0XSD4), Asb6 (TYRSAV_R00801, A0A7L0XSS6), Cish (TYRSAV_R03527, A0A7L0XSZ6), Klhl3 (TYRSAV_R07723, A0A7L0XT72), Asb4 (TYRSAV_R08572, A0A7L0XT98), Asb7 (TYRSAV_R02955, A0A7L0XU95), Tulp4 (TYRSAV_R03912, A0A7L0XUK3), Asb2 (TYRSAV_R11318, A0A7L0XUL4), Siah1 (TYRSAV_R08189, A0A7L0XUZ1), Ddb1 (TYRSAV_R13563, A0A7L0XVD6), Hectd1 (TYRSAV_R13865, A0A7L0XVQ6), Rnf2 (TYRSAV_R09852, A0A7L0XW33), Sh3rf3 (TYRSAV_R07969, A0A7L0XWD9), Klhl17 (TYRSAV_R04978, A0A7L0XWN4), Wsb1 (TYRSAV_R04641, A0A7L0XX00), Socs3 (TYRSAV_R10341, A0A7L0XXI4), Cul5 (TYRSAV_R06495, A0A7L0XY96), Prpf19 (TYRSAV_R13561, A0A7L0XYQ1), Ube4b (TYRSAV_R12085, A0A7L0XYV1), Anapc2 (TYRSAV_R00461, A0A7L0XZ49), Nedd4 (TYRSAV_R03591, A0A7L0XZT4), Rnf114 (TYRSAV_R11093, A0A7L0XZW9), Uba1_1 (TYRSAV_R04276, A0A7L0Y027), Cul1 (TYRSAV_R14550, A0A7L0Y0S5), Siah3 (TYRSAV_R03505, A0A7L0Y272), Rnf166 (TYRSAV_R09220, A0A7L0Y2A1), Asb5 (TYRSAV_R11440, A0A7L0Y2I4)
